FAD biosynthesis in Mucilaginibacter arboris

Class: Cofactor biosynthesis. Proteins placed by automatic annotation (unreviewed entries).

Sub-pathway: FAD from FMN
Step 1 of 1: FAD synthase (EC 2.7.7.2); riboflavin kinase (EC 2.7.1.26). Genes: GO621_08500 (A0A7K1SW81)
  FMN + ATP + H(+) = FAD + diphosphate [RHEA:17237]
  riboflavin + ATP = FMN + ADP + H(+) [RHEA:14357]
